MapMan bin: Amino acid metabolism > biosynthesis > aspartate family > aspartate-derived amino acids > isoleucine
Species: Fragaria vesca
Database: MapMan bin assignment (PLAZA 5.0)
Identifier: 4.1.2.2.8
Parent bin: Amino acid metabolism > biosynthesis > aspartate family > aspartate-derived amino acids
Child terms with annotated genes: Amino acid metabolism > biosynthesis > aspartate family > aspartate-derived amino acids > isoleucine > threonine reactive imine intermediate deaminase (RidA) (1); Amino acid metabolism > biosynthesis > aspartate family > aspartate-derived amino acids > isoleucine > methionine gamma-lyase (1); Amino acid metabolism > biosynthesis > aspartate family > aspartate-derived amino acids > isoleucine > acetolactate synthase complex (5); Amino acid metabolism > biosynthesis > aspartate family > aspartate-derived amino acids > isoleucine > ketol-acid reductoisomerase (1); Amino acid metabolism > biosynthesis > aspartate family > aspartate-derived amino acids > isoleucine > dihydroxy-acid dehydratase (1); Amino acid metabolism > biosynthesis > aspartate family > aspartate-derived amino acids > isoleucine > valine/leucine/isoleucine aminotransferase (5)

Amino acid metabolism > biosynthesis > aspartate family > aspartate-derived amino acids > isoleucine > threonine reactive imine intermediate deaminase (RidA) (1):
FvH4_3g22680

Amino acid metabolism > biosynthesis > aspartate family > aspartate-derived amino acids > isoleucine > methionine gamma-lyase (1):
FvH4_5g10890

Amino acid metabolism > biosynthesis > aspartate family > aspartate-derived amino acids > isoleucine > acetolactate synthase complex (5):
FvH4_1g00350, FvH4_1g22510, FvH4_3g07270, FvH4_6g24920, FvH4_7g06770

Amino acid metabolism > biosynthesis > aspartate family > aspartate-derived amino acids > isoleucine > ketol-acid reductoisomerase (1):
FvH4_6g27150

Amino acid metabolism > biosynthesis > aspartate family > aspartate-derived amino acids > isoleucine > dihydroxy-acid dehydratase (1):
FvH4_7g04190

Amino acid metabolism > biosynthesis > aspartate family > aspartate-derived amino acids > isoleucine > valine/leucine/isoleucine aminotransferase (5):
FvH4_2g02760, FvH4_2g32420, FvH4_1g18510, FvH4_2g32430, FvH4_2g02870
